thiamine salvage III

Organism: Oryza glaberrima
Source: OglaberrimaCyc enzyme list, placed on PMN pathways by enzyme name (computationally predicted pathway/genome database)

Reaction steps:
1. thiamine + ATP => H+ + thiamine diphosphate + AMP (EC 2.7.6.2; THIAMIN-PYROPHOSPHOKINASE-RXN)
   enzyme: thiamine pyrophosphokinase, encoded by ORGLA01G0366000, ORGLA05G0118300, ORGLA07G0268800

Genes (3): ORGLA01G0366000, ORGLA05G0118300, ORGLA07G0268800

Identifier: PWY-6898
Synonyms: thiamin salvage III
Pathway class: Thiamine Diphosphate Salvage
Evidence in the reference record: computational
